Organism: Hordeum vulgare
Source: MapMan bin assignment (PLAZA 5.0)

Glycolysis (30):
Horvu_MOREX_1H01G120500, Horvu_MOREX_1H01G215100, Horvu_MOREX_1H01G485200, Horvu_MOREX_2H01G059100, Horvu_MOREX_2H01G242900, Horvu_MOREX_2H01G474800, Horvu_MOREX_2H01G744000, Horvu_MOREX_2H01G756100, Horvu_MOREX_3H01G078400, Horvu_MOREX_3H01G123800, Horvu_MOREX_3H01G253700, Horvu_MOREX_3H01G421300, Horvu_MOREX_3H01G548000, Horvu_MOREX_3H01G548100, Horvu_MOREX_4H01G272400, Horvu_MOREX_4H01G276700, Horvu_MOREX_4H01G335300, Horvu_MOREX_5H01G118400, Horvu_MOREX_5H01G465800, Horvu_MOREX_5H01G644600, Horvu_MOREX_5H01G705600, Horvu_MOREX_6H01G215100, Horvu_MOREX_6H01G322200, Horvu_MOREX_6H01G429900, Horvu_MOREX_7H01G109800,
Horvu_MOREX_7H01G230500, Horvu_MOREX_7H01G280000, Horvu_MOREX_7H01G425800, Horvu_MOREX_7H01G496400, Horvu_MOREX_7H01G533100

Pyruvate oxidation (10):
Horvu_MOREX_1H01G154500, Horvu_MOREX_5H01G452000, Horvu_MOREX_6H01G478100, Horvu_MOREX_6H01G025500, Horvu_MOREX_1H01G090600, Horvu_MOREX_7H01G411300, Horvu_MOREX_7H01G010500, Horvu_MOREX_7H01G332600, Horvu_MOREX_2H01G180300, Horvu_MOREX_7H01G229500

Tricarboxylic acid cycle (35):
Horvu_MOREX_2H01G039100, Horvu_MOREX_6H01G585800, Horvu_MOREX_1H01G287500, Horvu_MOREX_1H01G090600, Horvu_MOREX_1H01G586200, Horvu_MOREX_4H01G075600, Horvu_MOREX_6H01G343900, Horvu_MOREX_7H01G268900, Horvu_MOREX_2H01G418100, Horvu_MOREX_2H01G327800, Horvu_MOREX_1H01G154500, Horvu_MOREX_2H01G498300, Horvu_MOREX_2H01G304300, Horvu_MOREX_2H01G742100, Horvu_MOREX_7H01G055000, Horvu_MOREX_6H01G293400, Horvu_MOREX_7H01G064000, Horvu_MOREX_2H01G249100, Horvu_MOREX_3H01G343500, Horvu_MOREX_4H01G474900, Horvu_MOREX_5H01G630900, Horvu_MOREX_2H01G366900, Horvu_MOREX_6H01G225400, Horvu_MOREX_2H01G082800, Horvu_MOREX_3H01G617200,
Horvu_MOREX_1H01G367200, Horvu_MOREX_6H01G316000, Horvu_MOREX_5H01G330800, Horvu_MOREX_5H01G591400, Horvu_MOREX_4H01G266100, Horvu_MOREX_7H01G427200, Horvu_MOREX_2H01G783500, Horvu_MOREX_5H01G341400, Horvu_MOREX_7H01G435900, Horvu_MOREX_7H01G126400

Oxidative phosphorylation (181):
Horvu_MOREX_1H01G059500, Horvu_MOREX_1H01G059600, Horvu_MOREX_1H01G172600, Horvu_MOREX_1H01G212500, Horvu_MOREX_1H01G227000, Horvu_MOREX_1H01G238000, Horvu_MOREX_1H01G238400, Horvu_MOREX_1H01G239800, Horvu_MOREX_1H01G305100, Horvu_MOREX_1H01G305400, Horvu_MOREX_1H01G320200, Horvu_MOREX_1H01G324300, Horvu_MOREX_1H01G336100, Horvu_MOREX_1H01G340800, Horvu_MOREX_1H01G404100, Horvu_MOREX_1H01G433000, Horvu_MOREX_1H01G443600, Horvu_MOREX_1H01G485300, Horvu_MOREX_1H01G502700, Horvu_MOREX_1H01G512400, Horvu_MOREX_1H01G524100, Horvu_MOREX_1H01G542800, Horvu_MOREX_1H01G554300, Horvu_MOREX_2H01G027300, Horvu_MOREX_2H01G168100,
Horvu_MOREX_2H01G169900, Horvu_MOREX_2H01G173600, Horvu_MOREX_2H01G184800, Horvu_MOREX_2H01G200700, Horvu_MOREX_2H01G240900, Horvu_MOREX_2H01G268800, Horvu_MOREX_2H01G302600, Horvu_MOREX_2H01G303000, Horvu_MOREX_2H01G322800, Horvu_MOREX_2H01G328500, Horvu_MOREX_2H01G331100, Horvu_MOREX_2H01G335600, Horvu_MOREX_2H01G397900, Horvu_MOREX_2H01G398000, Horvu_MOREX_2H01G426300, Horvu_MOREX_2H01G434700, Horvu_MOREX_2H01G519200, Horvu_MOREX_2H01G522600, Horvu_MOREX_2H01G607000, Horvu_MOREX_2H01G624900, Horvu_MOREX_2H01G625000, Horvu_MOREX_2H01G625200, Horvu_MOREX_2H01G660400, Horvu_MOREX_2H01G768200, Horvu_MOREX_2H01G797000,
Horvu_MOREX_3H01G100500, Horvu_MOREX_3H01G123300, Horvu_MOREX_3H01G260700, Horvu_MOREX_3H01G260800, Horvu_MOREX_3H01G261100, Horvu_MOREX_3H01G270300, Horvu_MOREX_3H01G278900, Horvu_MOREX_3H01G304600, Horvu_MOREX_3H01G304700, Horvu_MOREX_3H01G309800, Horvu_MOREX_3H01G315800, Horvu_MOREX_3H01G325700, Horvu_MOREX_3H01G375400, Horvu_MOREX_3H01G398300, Horvu_MOREX_3H01G407000, Horvu_MOREX_3H01G407100, Horvu_MOREX_3H01G431300, Horvu_MOREX_3H01G433200, Horvu_MOREX_3H01G444900, Horvu_MOREX_3H01G465200, Horvu_MOREX_3H01G484200, Horvu_MOREX_3H01G542100, Horvu_MOREX_3H01G564100, Horvu_MOREX_3H01G592300, Horvu_MOREX_3H01G615400,
Horvu_MOREX_3H01G692200, Horvu_MOREX_3H01G699300, Horvu_MOREX_4H01G005700, Horvu_MOREX_4H01G027800, Horvu_MOREX_4H01G048400, Horvu_MOREX_4H01G051400, Horvu_MOREX_4H01G159300, Horvu_MOREX_4H01G159400, Horvu_MOREX_4H01G159600, Horvu_MOREX_4H01G178800, Horvu_MOREX_4H01G229800, Horvu_MOREX_4H01G231500, Horvu_MOREX_4H01G250600, Horvu_MOREX_4H01G285800, Horvu_MOREX_4H01G305900, Horvu_MOREX_4H01G311600, Horvu_MOREX_4H01G326400, Horvu_MOREX_4H01G387700, Horvu_MOREX_4H01G402700, Horvu_MOREX_4H01G404900, Horvu_MOREX_4H01G405200, Horvu_MOREX_4H01G405300, Horvu_MOREX_4H01G412800, Horvu_MOREX_4H01G475200, Horvu_MOREX_4H01G487700,
Horvu_MOREX_4H01G488800, Horvu_MOREX_4H01G515200, Horvu_MOREX_5H01G018600, Horvu_MOREX_5H01G143700, Horvu_MOREX_5H01G231200, Horvu_MOREX_5H01G245900, Horvu_MOREX_5H01G287600, Horvu_MOREX_5H01G332000, Horvu_MOREX_5H01G374100, Horvu_MOREX_5H01G419700, Horvu_MOREX_5H01G419900, Horvu_MOREX_5H01G420000, Horvu_MOREX_5H01G424500, Horvu_MOREX_5H01G532600, Horvu_MOREX_5H01G588300, Horvu_MOREX_5H01G589400, Horvu_MOREX_5H01G646600, Horvu_MOREX_6H01G103800, Horvu_MOREX_6H01G247200, Horvu_MOREX_6H01G257600, Horvu_MOREX_6H01G275600, Horvu_MOREX_6H01G281400, Horvu_MOREX_6H01G302700, Horvu_MOREX_6H01G384500, Horvu_MOREX_6H01G384600,
Horvu_MOREX_6H01G411500, Horvu_MOREX_6H01G420800, Horvu_MOREX_6H01G438600, Horvu_MOREX_6H01G532900, Horvu_MOREX_6H01G535500, Horvu_MOREX_6H01G575700, Horvu_MOREX_7H01G093500, Horvu_MOREX_7H01G110100, Horvu_MOREX_7H01G152900, Horvu_MOREX_7H01G198200, Horvu_MOREX_7H01G263200, Horvu_MOREX_7H01G263300, Horvu_MOREX_7H01G291300, Horvu_MOREX_7H01G355300, Horvu_MOREX_7H01G356600, Horvu_MOREX_7H01G396700, Horvu_MOREX_7H01G413900, Horvu_MOREX_7H01G504800, Horvu_MOREX_7H01G523900, Horvu_MOREX_7H01G537300, Horvu_MOREX_7H01G611400, Horvu_MOREX_7H01G612900, Horvu_MOREX_7H01G723000, Horvu_MOREX_Un01G007400, Horvu_MOREX_Un01G008600,
Horvu_MOREX_Un01G008700, Horvu_MOREX_Un01G025900, Horvu_MOREX_Un01G027200, Horvu_MOREX_Un01G027300, Horvu_MOREX_Un01G030500, Horvu_MOREX_Un01G030600, Horvu_MOREX_Un01G033000, Horvu_MOREX_Un01G033100, Horvu_MOREX_Un01G033200, Horvu_MOREX_Un01G035800, Horvu_MOREX_Un01G037400, Horvu_MOREX_Un01G037500, Horvu_MOREX_Un01G037800, Horvu_MOREX_Un01G039900, Horvu_MOREX_Un01G045100, Horvu_MOREX_Un01G045200, Horvu_MOREX_Un01G045700, Horvu_MOREX_Un01G046200, Horvu_MOREX_Un01G049000, Horvu_MOREX_Un01G051000, Horvu_MOREX_Un01G051100, Horvu_MOREX_Un01G053000, Horvu_MOREX_Un01G053900, Horvu_MOREX_Un01G059300, Horvu_MOREX_Un01G059400,
Horvu_MOREX_Un01G060800, Horvu_MOREX_Un01G060900, Horvu_MOREX_Un01G061200, Horvu_MOREX_Un01G067000, Horvu_MOREX_Un01G071200, Horvu_MOREX_Un01G083700

MapMan bin: Cellular respiration
Identifier: 2
Child terms with annotated genes: Cellular respiration > glycolysis (30); Cellular respiration > pyruvate oxidation (10); Cellular respiration > tricarboxylic acid cycle (35); Cellular respiration > oxidative phosphorylation (181)
